GMP biosynthesis in Mobiluncus mulieris ATCC 35239

Class: Purine metabolism. Proteins placed by automatic annotation (unreviewed entries).

Sub-pathway: GMP from XMP (L-Gln route)
Step 1 of 1: GMP synthase (glutamine-hydrolyzing) (EC 6.3.5.2). Genes: guaA (HMPREF0580_2098, E0QT83)
  XMP + L-glutamine + ATP + H2O = GMP + L-glutamate + AMP + diphosphate + 2 H(+) [RHEA:11680]
